One subsystem of EMBL GEMs Pseudomonas aestusnigri VGXO14, a genome-scale metabolic model of Pseudomonas aestusnigri VGXO14: 8 reactions and 9 genes.
The model file names no subsystems; reactions are grouped by the subsystem or pathway that their identifiers have in BiGG, VMH, KEGG or MetaCyc, so a group may be only a fragment of its pathway.

- Glycolaldehyde + H2O + NAD+ → Glycolate + 2 H+ + NADH in the cytosol. Glycolaldehyde dehydrogenase (EC 1.2.1.21), no gene assigned.
- ATP + 2 Amino 4 hydroxy 6 hydroxymethyl 7 8 dihydropteridine → AMP + H+ + 2 Amino 4 hydroxy 6 hydroxymethyl 7 8 dihydropteridine diphosphate in the cytosol. 2-amino-4-hydroxy-6-hydroxymethyldihydropteridine diphosphokinase, no gene assigned.
- 4-Aminobenzoate + 2 Amino 4 hydroxy 6 hydroxymethyl 7 8 dihydropteridine diphosphate → Dihydropteroate + Diphosphate in the cytosol. Dihydropteroate synthase (EC 2.5.1.15), encoded by WP_088276381.1.
- 10-Formyltetrahydrofolate + H2O → Formate + H+ + 5,6,7,8-Tetrahydrofolate in the cytosol. Formyltetrahydrofolate deformylase (EC 3.5.1.10), encoded by purU.
- Glycine + NAD+ + 5,6,7,8-Tetrahydrofolate → CO2 + 5,10-Methylenetetrahydrofolate + NADH + Ammonium in the cytosol. Glycine Cleavage System (EC 2.1.2.10), encoded by (WP_088273708.1 and WP_088274516.1 and WP_088274518.1 and WP_088274520.1) or (lpdA and WP_088274516.1 and WP_088274518.1 and WP_088274520.1).
- 5,10-Methylenetetrahydrofolate + NADP+ ⇌ 5,10-Methenyltetrahydrofolate + NADPH in the cytosol. Methylenetetrahydrofolate dehydrogenase (NADP) (EC 1.5.1.5), encoded by WP_088274017.1.
- H2O + 5,10-Methenyltetrahydrofolate ⇌ 10-Formyltetrahydrofolate + H+ in the cytosol. Methenyltetrahydrofolate cyclohydrolase (EC 3.5.4.9), encoded by WP_088274017.1.
- 2 H+ + 5,10-Methylenetetrahydrofolate + NADPH → 5-Methyltetrahydrofolate + NADP+ in the cytosol. 5 10 methylenetetrahydrofolatereductase  NADPH (EC 1.5.1.20), encoded by WP_088274409.1.

Genes: WP_088276381.1, purU, WP_088273708.1, WP_088274516.1, WP_088274518.1, WP_088274520.1, lpdA, WP_088274017.1, WP_088274409.1

Subsystem: Folate Metabolism